EMBL GEMs Aquimarina muelleri DSM 19832: Murein Biosynthesis
Organism: Aquimarina muelleri DSM 19832
9 reactions and 6 genes.
The model file names no subsystems; reactions are grouped by the subsystem or pathway that their identifiers have in BiGG, VMH, KEGG or MetaCyc, so a group may be only a fragment of its pathway.

- H2O + Two linked disacharide pentapeptide and tripeptide murein units (uncrosslinked, middle of chain) => D-Alanine + Two linked disacharide tetrapeptide and tripeptide murein units (uncrosslinked, middle of chain) in the periplasm. Murein D,D-carboxypeptidase (murein5p3p) (periplasm) (EC 3.4.16.4), no gene assigned.
- 2 Undecaprenyl-diphospho-N-acetylmuramoyl-(N-acetylglucosamine)-L-ala-D-glu-meso-2,6-diaminopimeloyl-D-ala-D-ala [cytosol] => 2 H+ [cytosol] + 2 Undecaprenyl diphosphate [cytosol] + Two linked disacharide pentapeptide murein units (uncrosslinked, middle of chain) [periplasm]. Murein polymerizing transglycosylase, encoded by WP_027410991.1 or WP_027411344.1 or WP_027411607.1 or WP_027413314.1.
- Two linked disacharide pentapeptide murein units (uncrosslinked, middle of chain) => D-Alanine + Two disacharide linked murein units, pentapeptide crosslinked tetrapeptide (A2pm->D-ala) (middle of chain) in the periplasm. Murein crosslinking transpeptidase 1A:(A2pm->D-ala) (periplasm), encoded by WP_027411344.1 or WP_027411399.1.
- H2O + Two disacharide linked murein units, pentapeptide crosslinked tetrapeptide (A2pm->D-ala) (middle of chain) => D-Alanine + Two disacharide linked murein units, tetrapeptide corsslinked tetrapeptide (A2pm->D-ala) (middle of chain) in the periplasm. Murein D,D-carboxypeptidase (murein5px4p) (periplasm) (EC 3.4.16.4), no gene assigned.
- Two linked disacharide pentapeptide murein units (uncrosslinked, middle of chain) => D-Alanyl-D-alanine + Two disacharide linked murein units, pentapeptide corsslinked tripeptide (A2pm->A2pm) (middle of chain) in the periplasm. Murein crosslinking transpeptidase 1B:(A2pm->A2pm) (periplasm), encoded by WP_027411344.1 or WP_027411399.1.
- H2O + Two disacharide linked murein units, pentapeptide corsslinked tripeptide (A2pm->A2pm) (middle of chain) => D-Alanyl-D-alanine + Two disacharide linked murein units, tripeptide crosslinked tripeptide (A2pm->A2pm) (middle of chain) in the periplasm. Murein L,D-carboxypeptidase (murein5px3p) (periplasm) (EC 3.4.17.13), no gene assigned.
- Undecaprenyl-diphospho-N-acetylmuramoyl-(N-acetylglucosamine)-L-ala-D-glu-meso-2,6-diaminopimeloyl-D-ala-D-ala [cytosol] + Two linked disacharide pentapeptide murein units (uncrosslinked, middle of chain) [periplasm] => H+ [cytosol] + Undecaprenyl diphosphate [cytosol] + Three linked disacharide pentapeptide murein units (uncrosslinked, middle of chain) [periplasm]. Murein polymerizing transglycosylase 2 (three linked units), encoded by WP_027411344.1 or WP_027411607.1 or WP_027411859.1.
- Three linked disacharide pentapeptide murein units (uncrosslinked, middle of chain) => 2 D-Alanine + Three disacharide linked murein units (pentapeptide crosslinked tetrapeptide (A2pm->D-ala) tetrapeptide corsslinked tetrapeptide (A2pm->D-ala)) (middle of chain) in the periplasm. Murein crosslinking transpeptidase 1A:(A2pm->D-ala) (periplasm), encoded by WP_027411344.1 or WP_027411399.1.
- H2O + Three disacharide linked murein units (pentapeptide crosslinked tetrapeptide (A2pm->D-ala) tetrapeptide corsslinked tetrapeptide (A2pm->D-ala)) (middle of chain) => D-Alanine + Three disacharide linked murein units (tetrapeptide crosslinked tetrapeptide (A2pm->D-ala) & tetrapeptide corsslinked tetrapeptide (A2pm->D-ala)) (middle of chain) in the periplasm. Murein D,D-carboxypeptidase (murein5px4px4p) (periplasm) (EC 3.4.16.4), no gene assigned.